Redox homeostasis > glutathione-based redox regulation > glutathione S-transferase activities > class zeta glutathione S-transferase
Anthoceros agrestis, MapMan bin assignment (PLAZA 5.0)

Identifier: 10.3.3.1
Parent bin: Redox homeostasis > glutathione-based redox regulation > glutathione S-transferase activities

Genes assigned to this bin (2):
- AagrBONN_evm.TU.Sc2ySwM_344.4033
- AagrBONN_evm.TU.Sc2ySwM_362.2070
